FMN biosynthesis in Candidatus Protofrankia californiensis

Class: Cofactor biosynthesis. Proteins placed by automatic annotation (unreviewed entries).

Sub-pathway: FMN from riboflavin (ATP route)
Step 1 of 1: riboflavin kinase (EC 2.7.1.26); FAD synthase (EC 2.7.7.2). Genes: FDG2_5352 (A0A1C3PCL5)
  riboflavin + ATP = FMN + ADP + H(+) [RHEA:14357]
  FMN + ATP + H(+) = FAD + diphosphate [RHEA:17237]
